Organism: Methanobacterium congolense. Proteins placed by automatic annotation (unreviewed entries).

Sub-pathway: IMP from hypoxanthine
Step 1 of 1: hypoxanthine phosphoribosyltransferase (EC 2.4.2.8). Genes: hpt (MCBB_2209, A0A1D3L5B3)
  GMP + diphosphate = guanine + 5-phospho-alpha-D-ribose 1-diphosphate [RHEA:25424]
  IMP + diphosphate = hypoxanthine + 5-phospho-alpha-D-ribose 1-diphosphate [RHEA:17973]

Pathway: IMP biosynthesis via salvage pathway (purine metabolism) in Methanobacterium congolense.
